One subsystem of EMBL GEMs Asticcacaulis benevestitus DSM 16100 ATCC BAA 896, a genome-scale metabolic model of Asticcacaulis benevestitus DSM 16100 ATCC BAA 896: 36 reactions and 35 genes.
The model file names no subsystems; reactions are grouped by the subsystem or pathway that their identifiers have in BiGG, VMH, KEGG or MetaCyc, so a group may be only a fragment of its pathway.

1. Calcium (Ca+2) transport out via proton antiport (periplasm)
   Calcium [cytosol] + H+ [periplasm] => H+ [cytosol] + Calcium [periplasm]
   Genes: WP_018081374.1

2. Calcium / sodium antiporter (1:1)
   Calcium [cytosol] + Sodium [periplasm] <=> Sodium [cytosol] + Calcium [periplasm]
   Genes: WP_018081271.1 or WP_018083404.1

3. Chloride transport out via proton antiport (2:1) (periplasm)
   H+ [cytosol] + 2 Chloride [periplasm] => 2 Chloride [cytosol] + H+ [periplasm]

4. Copper transport in via permease (no H+)
   Cu2+ [periplasm] => Cu2+ [cytosol]

5. FMNH2-dependent monooxygenase, EC 1.14.14.5
   Reduced FMN + Isethionic acid + O2 => FMN + Glycolaldehyde + H+ + H2O + Sulfite  (cytosol)
   Genes: WP_018082695.1

6. FMNH2-dependent monooxygenase (methanesulfonate), EC 1.14.14.5
   Reduced FMN + Methanesulfonate + O2 => Formaldehyde + FMN + H+ + H2O + Sulfite  (cytosol)
   Genes: WP_018082695.1

7. FMNH2-dependent monooxygenase (ethanesulfonate)
   Ethanesulfonate + Reduced FMN + O2 => Acetaldehyde + FMN + H+ + H2O + Sulfite  (cytosol)
   Genes: WP_018082695.1

8. FMNH2-dependent monooxygenase (butanesulfonate), EC 1.14.14.5
   Butanesulfonate + Reduced FMN + O2 => Butanal + FMN + H+ + H2O + Sulfite  (cytosol)
   Genes: WP_018082695.1

9. FMNH2-dependent monooxygenase (sulfoacetate)
   Reduced FMN + O2 + Sulfoacetate => FMN + Glyoxylate + H+ + H2O + Sulfite  (cytosol)
   Genes: WP_018082695.1

10. Fe-enterobactin transport via ABC system (periplasm), EC 3.6.3.34
   ATP [cytosol] + H2O [cytosol] + Fe-enterobactin [periplasm] => ADP [cytosol] + Fe-enterobactin [cytosol] + H+ [cytosol] + Phosphate [cytosol]

11. Fe-enterobactin reduction (Fe(III)-unloading)
   Flavin adenine dinucleotide reduced + 2 Fe-enterobactin => 2 Enterochelin + Flavin adenine dinucleotide oxidized + 2 Fe2+ + 2 H+  (cytosol)

12. Iron (Fe+2) transport out via proton antiport (periplasm)
   Fe2+ [cytosol] + H+ [periplasm] => H+ [cytosol] + Fe2+ [periplasm]
   Genes: WP_018081788.1

13. Iron (II) transport via ABC system (periplasm)
   ATP [cytosol] + H2O [cytosol] + Fe2+ [periplasm] => ADP [cytosol] + Fe2+ [cytosol] + H+ [cytosol] + Phosphate [cytosol]
   Genes: WP_018083935.1

14. Enterochelin transport (secretion periplasm)
   Enterochelin [periplasm] + H+ [periplasm] => H+ [cytosol] + Enterochelin [extracellular space]
   Genes: WP_018079946.1 or WP_018081504.1 or WP_018083346.1

15. Magnesium (+2) transport in via diffusion
   Magnesium [periplasm] => Magnesium [cytosol]
   Genes: WP_018083081.1

16. Magnesium (Mg+2) ABC transporter (ubtake, periplasm), EC 3.6.3.2
   ATP [cytosol] + H2O [cytosol] + Magnesium [periplasm] => ADP [cytosol] + H+ [cytosol] + Magnesium [cytosol] + Phosphate [cytosol]
   Genes: WP_018083523.1 or WP_018083849.1

17. Manganese (Mn+2) transport out via proton antiport (periplasm)
   Mn2+ [cytosol] + H+ [periplasm] => H+ [cytosol] + Mn2+ [periplasm]
   Genes: WP_018081788.1 or WP_018081994.1

18. Molybdate transport via ABC system (periplasm), EC 3.6.3.29
   ATP [cytosol] + H2O [cytosol] + Molybdate [periplasm] => ADP [cytosol] + H+ [cytosol] + Molybdate [cytosol] + Phosphate [cytosol]
   Genes: WP_018081856.1 and WP_018081858.1 and WP_018081859.1 and WP_018081860.1

19. Sodium proton antiporter (H:NA is 2) (periplasm)
   Sodium [cytosol] + 2 H+ [periplasm] => 2 H+ [cytosol] + Sodium [periplasm]
   Genes: WP_018083403.1

20. Sodium transport out via proton antiport (cytoplasm to periplasm)
   Sodium [cytosol] + H+ [periplasm] => H+ [cytosol] + Sodium [periplasm]
   Genes: WP_018081358.1 or WP_018081374.1 or WP_018081850.1

21. Ammonia reversible transport (periplasm)
   Ammonium [periplasm] <=> Ammonium [cytosol]
   Genes: WP_018080465.1 (can also be spontaneous)

22. Nitrate transport in via nitrite antiport (periplasm)
   Nitrite [cytosol] + Nitrate [periplasm] => Nitrate [cytosol] + Nitrite [periplasm]

23. Phosphate reversible transport via symport (periplasm)
   H+ [periplasm] + Phosphate [periplasm] <=> H+ [cytosol] + Phosphate [cytosol]
   Genes: WP_018081861.1

24. Phosphate transport via ABC system (uptake, periplasm), EC 3.6.3.27
   ATP [cytosol] + H2O [cytosol] + Phosphate [periplasm] => ADP [cytosol] + H+ [cytosol] + 2 Phosphate [cytosol]
   Genes: WP_018081501.1 and WP_018081502.1 and WP_018081503.1 and WP_018081504.1

25. Sulfate transport via ABC system (periplasm), EC 3.6.3.25
   ATP [cytosol] + H2O [cytosol] + Sulfate [periplasm] => ADP [cytosol] + H+ [cytosol] + Phosphate [cytosol] + Sulfate [cytosol]
   Genes: WP_018081856.1 and WP_018081858.1 and WP_018081859.1 and WP_018081860.1

26. Thiosulfate transport via ABC system (periplasm), EC 3.6.3.25
   ATP [cytosol] + H2O [cytosol] + Thiosulfate [periplasm] => ADP [cytosol] + H+ [cytosol] + Phosphate [cytosol] + Thiosulfate [cytosol]
   Genes: WP_018081856.1 and WP_018081858.1 and WP_018081859.1 and WP_018081860.1

27. Zinc (Zn+2) transport out via proton antiport (periplasm)
   Zinc [cytosol] + H+ [periplasm] => H+ [cytosol] + Zinc [periplasm]
   Genes: WP_018081788.1 or WP_018081994.1

28. Cadmium (Cd+2) transport out via proton antiport (periplasm)
   Cadmium [cytosol] + H+ [periplasm] => H+ [cytosol] + Cadmium [periplasm]
   Genes: WP_018081788.1 or WP_018081994.1

29. Cadmium (+2) transport in via permease (no H+)
   Cadmium [periplasm] => Cadmium [cytosol]

30. Cobalt (Co+2) transport out via proton antiport (periplasm)
   Co2+ [cytosol] + H+ [periplasm] => H+ [cytosol] + Co2+ [periplasm]
   Genes: WP_018081788.1 or WP_018081994.1

31. Cobalt transport in via permease (no H+)
   Co2+ [periplasm] => Co2+ [cytosol]
   Genes: WP_018083081.1

32. Potassium ABC transporter (periplasm), EC 3.6.3.12
   ATP [cytosol] + H2O [cytosol] + Potassium [periplasm] => ADP [cytosol] + H+ [cytosol] + Potassium [cytosol] + Phosphate [cytosol]
   Genes: (WP_018081571.1 and WP_018081572.1 and WP_026172725.1) or (WP_018081571.1 and WP_018081572.1 and WP_026172904.1) or (WP_018081571.1 and WP_018082828.1 and WP_026172725.1)

33. Potassium transport out via proton antiport (periplasm)
   Potassium [cytosol] + H+ [periplasm] => H+ [cytosol] + Potassium [periplasm]
   Genes: WP_018081358.1 or WP_018081374.1 or WP_018082026.1 or WP_018082466.1 or WP_018082554.1

34. Potassium transport in via proton symport (periplasm)
   H+ [periplasm] + Potassium [periplasm] => H+ [cytosol] + Potassium [cytosol]
   Genes: WP_018081092.1 or WP_081606893.1

35. Nickle (Ni+2) transport out via proton antiport (periplasm)
   Nickel [cytosol] + H+ [periplasm] => H+ [cytosol] + Nickel [periplasm]
   Genes: WP_018081788.1 or WP_018081994.1

36. Nickel (+2) transport in via permease (no H+)
   Nickel [periplasm] => Nickel [cytosol]
   Genes: WP_018083081.1

Subsystem: Inorganic Ion Transport and Metabolism